Teichoic acid biosynthesis - Mycolicibacterium crocinum
KEGG pathway mcro00552
Organism: Mycolicibacterium crocinum (Prokaryotes > Bacteria > Actinomycetota > Mycolicibacterium)
Derived from the reference map by orthology, which does not show that the pathway is active here.
Class: Metabolism > Glycan biosynthesis and metabolism

Teichoic acids (TAs) are a class of cell surface glycopolymers found in the cell wall of Gram-positive bacteria. They are anionic polymers consisting of glycerol phosphate (GroP) or ribitol phosphate (RboP) repeat units linked by phosphodiester bonds. There are two types of teichoic acids: wall teichoic acid (WTA), which is attached to peptidoglycan by a disaccharide linkage unit, and lipoteichoic acid (LTA), which is attached to the plasma membrane by the Glc-DAG anchor. The repat units of both WTA and LTA may further be modified by glycosyl residues and/or D-alanine esters, generating structural variations.

Reactions:
di-trans,poly-cis-Undecaprenyl diphosphate => di-trans,poly-cis-Undecaprenyl phosphate. di-trans,poly-cis-Undecaprenyl diphosphate + H2O <=> di-trans,poly-cis-Undecaprenyl phosphate + Orthophosphate (R05627, EC 3.6.1.27). Catalysed by undecaprenyl-diphosphatase: MI149_18620.
UDP-N-acetyl-D-glucosamine + di-trans,poly-cis-Undecaprenyl phosphate => N-Acetyl-alpha-D-glucosaminyl-diphospho-ditrans,octacis-undecaprenol. UDP-N-acetyl-D-glucosamine + di-trans,poly-cis-Undecaprenyl phosphate <=> N-Acetyl-alpha-D-glucosaminyl-diphospho-ditrans,octacis-undecaprenol + UMP (R12859, EC 2.7.8.33). Catalysed by UDP-GlcNAc:undecaprenyl-phosphate/decaprenyl-phosphate GlcNAc-1-phosphate transferase: MI149_22340.
N-Acetyl-alpha-D-glucosaminyl-diphospho-ditrans,octacis-undecaprenol + UDP-N-acetyl-D-mannosamine => N-Acetyl-beta-D-mannosaminyl-(1->4)-N-acetyl-alpha-D-glucosaminyl-diphospho-ditrans,octacis-undecaprenol. UDP-N-acetyl-D-mannosamine + N-Acetyl-alpha-D-glucosaminyl-diphospho-ditrans,octacis-undecaprenol <=> N-Acetyl-beta-D-mannosaminyl-(1->4)-N-acetyl-alpha-D-glucosaminyl-diphospho-ditrans,octacis-undecaprenol + UDP (R06129, EC 2.4.1.187). Catalysed by N-acetylglucosaminyldiphosphoundecaprenol N-acetyl-beta-D-mannosaminyltransferase: MI149_05525.

Compounds on the reference map, across all species:
UDP-N-acetyl-alpha-D-glucosamine; Choline; D-Alanine; CDP-choline; Phosphatidylglycerol; CDP-glycerol; Choline phosphate; 1,2-Diacyl-sn-glycerol; CDP-ribitol; di-trans,poly-cis-Undecaprenyl diphosphate; UDP-2-acetamido-4-dehydro-2,6-dideoxyglucose; di-trans,poly-cis-Undecaprenyl phosphate; N-Acetyl-beta-D-mannosaminyl-(1->4)-N-acetyl-alpha-D-glucosaminyl-diphospho-ditrans,octacis-undecaprenol; UDP-D-glucose; UDP-D-galactose; UDP-N-acetyl-D-glucosamine; UDP-N-acetyl-D-galactosamine; UDP-N-acetyl-D-mannosamine; beta-GlcNAc-P-undecaprenol; N-Acetyl-alpha-D-glucosaminyl-diphospho-ditrans,octacis-undecaprenol; 4-O-[(2R)-1-Glycerophospho]-N-acetyl-beta-D-mannosaminyl-(1->4)-N-acetyl-alpha-D-glucosaminyl-diphospho-ditrans,octacis-undecaprenol; PolyGroP-WTA; alpha-Glycosylated WTA; Und-PP-GlcNAc-ManNAc-GroP-RboP; PolyRboP-WTA; beta-Glycosylated WTA; (Ala)1 (Glc)1 (GlcNAc)1 (Gro)1 (ManNAc)1 (Rib-ol)2 (*)1 (P)3 (PP-Und)1; (GlcNAc)1 (Gro)2 (ManNAc)1 (P)2 (PP-Und)1; (GlcNAc)1 (Gro)2 (ManNAc)1 (Rib-ol)1 (*)1 (P)3 (PP-Und)1; alpha-O-GlcNAcylated WTA; (Ala)1 (GlcNAc)2 (Gro)2 (ManNAc)1 (Rib-ol)1 (*)1 (P)3 (PP-Und)1; beta-O-GlcNAcylated WTA; (Ala)1 (GlcNAc)2 (Gro)2 (ManNAc)1 (Rib-ol)1 (*)1 (P)3 (PP-Und)1; (GlcNAc)2 (Gro)2 (ManNAc)1 (Rib-ol)1 (*)1 (P)3 (PP-Und)1; (Ala)1 (GlcNAc)2 (Gro)2 (ManNAc)1 (Rib-ol)1 (*)1 (P)3 (PP-Und)1; (Ala)1 (Glc)1 (GlcNAc)1 (Gro)2 (ManNAc)1 (*)1 (P)2 (PP-Und)1; beta-Glc-DAG; Glc2-DAG; GroP-Glc2DAG; Polyglycerolphosphate lipoteichoic acid; (DAG)1 (Glc)2 (GlcNAc)1 (Gro)2 (*)1 (P)2; (Ala)1 (DAG)1 (Glc)2 (GlcNAc)1 (Gro)2 (*)1 (P)2; alpha-Glc-DAG; GalGlc-DAG; GroP-Gal-Glc-DAG; Polyglycerolphosphate lipoteichoic acid; Und-P-Gal; (DAG)1 (Gal)2 (Glc)1 (Gro)2 (*)1 (P)2; (Ala)1 (DAG)1 (Gal)2 (Glc)1 (Gro)2 (*)1 (P)2; UDP-AATGal; (FucNAc4N)1 (PP-Und)1; (FucNAc4N)1 (Glc)1 (PP-Und)1; (FucNAc4N)1 (Glc)1 (Rib-ol)1 (P)1 (PP-Und)1; (FucNAc4N)1 (GalNAc)1 (Glc)1 (Rib-ol)1 (P)1 (PP-Und)1; (FucNAc4N)1 (GalNAc)2 (Glc)1 (Rib-ol)1 (P)1 (PP-Und)1; (Cho)1 (FucNAc4N)1 (GalNAc)2 (Glc)1 (Rib-ol)1 (P)2 (PP-Und)1; (Cho)2 (FucNAc4N)1 (GalNAc)2 (Glc)1 (Rib-ol)1 (P)3 (PP-Und)1; (Cho)4 (FucNAc4N)2 (GalNAc)4 (Glc)2 (Rib-ol)2 (*)1 (P)6 (PP-Und)1; (Cho)4 (DAG)1 (FucNAc4N)2 (GalNAc)4 (Glc)3 (Rib-ol)2 (*)1 (P)6

Related pathways:
Glycerolipid metabolism; Terpenoid backbone biosynthesis
